EMBL GEMs Meiothermus timidus DSM 17022, a genome-scale metabolic model of Meiothermus timidus DSM 17022: subsystems with one or two reactions
The model file names no subsystems; reactions are grouped by the subsystem or pathway that their identifiers have in BiGG, VMH, KEGG or MetaCyc, so a group may be only a fragment of its pathway.

Benzoate degradation
- CoA + 3-Oxoadipyl-CoA → Acetyl-CoA + Succinyl-CoA in the cytosol. 3-oxoadipyl-CoA thiolase (EC 2.3.1.174), encoded by WP_018465791.1.

Tyrosine metabolism
- 5-Carboxymethyl-2-hydroxymuconate → 5-Carboxy-2-oxohept-3-enedioate in the cytosol. 5 carboxymethyl 2 hydroxymuconate delta isomerase (EC 5.3.3.10), no gene assigned.
- 2-Hydroxyhepta-2-4-dienedioate ⇌ 2-Oxohept-3-ene-1,7-dioate in the cytosol. 2-hydroxyhepta-2,4-diene-1,7-dioate isomerase, encoded by WP_018465305.1 or WP_018467276.1.

Pyruvate Met
- Acetyl phosphate + H2O → Acetate + H+ + Phosphate in the cytosol. Acylphosphatase (2) (EC 3.6.1.7), encoded by WP_018467353.1.

Nucleotide Metabolism
- AMP + Inorganic triphosphate ⇌ ADP + Diphosphate in the cytosol. Adenylate kinase (Inorganic triphosphate) (EC 2.7.4.3), encoded by WP_018466888.1.
- ATP + Ammonium + UTP → ADP + CTP + 2 H+ + Phosphate in the cytosol. CTP synthase  NH3 (EC 6.3.4.2), encoded by WP_026234701.1.

Nucleotides
- DAMP + DATP ⇌ 2 DADP in the cytosol. Adenylate kinase (d form), encoded by WP_018466888.1.
- ATP + H+ + Sulfate → Adenosine 5'-phosphosulfate + Diphosphate in the cytosol. Sulfate adenylyltransferase (EC 2.7.7.4), encoded by WP_018466820.1.

Thiamine metabolism
- 5-amino-1-(5-phospho-D-ribosyl)imidazole + 2 H+ → 4-Amino-5-hydroxymethyl-2-methylpyrimidine + Glycolaldehyde + Phosphate in the cytosol. 4 amino 5 hydroxymethyl 2 methylpyrimidine synthetase, encoded by WP_018467446.1.

IMP Biosynthesis
- 5-amino-1-(5-phospho-D-ribosyl)imidazole + CO2 ⇌ 5-amino-1-(5-phospho-D-ribosyl)imidazole-4-carboxylate + H+ in the cytosol. Phosphoribosylaminoimidazole carboxylase (EC 4.1.1.21), encoded by WP_018465512.1 and WP_026234535.1.

TCA cycle
- NAD+ + Dihydrolipoamide → H+ + NADH + Lipoamide in the cytosol. Pyruvate dehydrogenase (dihydrolipoamide dehydrogenase) reversible (EC 1.8.1.4), encoded by WP_026234716.1.
- 2-Oxoglutarate + H+ + Lipoamide ⇌ CO2 + S Succinyldihydrolipoamide in the cytosol. Oxoglutarate dehydrogenase (lipoamide) (EC 1.2.4.2), encoded by WP_018466541.1.

Stickland Reaction
- 2-Oxoglutarate + D-Alanine ⇌ D-Glutamate + Pyruvate in the cytosol. D-alanine transaminase (EC 2.6.1.21), encoded by WP_018465152.1.

Glycerolipid metabolism
- D-Glyceraldehyde + H+ + NADPH → Glycerol + NADP+ in the cytosol. Alcohol dehydrogenase  glycerol  NADP (EC 1.1.1.72), encoded by WP_018467858.1.
- D-Glyceraldehyde + H2O + NAD+ → (R)-Glycerate + 2 H+ + NADH in the cytosol. D-Glyceraldehyde dehydrogenase (EC 1.2.1.3), encoded by WP_018466750.1.

Redox Metabolism
- Formaldehyde + H2O + NAD+ → Formate + 2 H+ + NADH in the cytosol. Aldehyde dehydrogenase  formaldehyde  NAD (EC 1.2.1.46), encoded by WP_018466750.1 or WP_018467113.1.
- Formyl-CoA + H2O → CoA + Formate + H+ in the cytosol. Formyl coa hydrolase (EC 3.1.2.10), no gene assigned.

Tryptophan metabolism
- H2O + NAD+ + Indole 3 acetaldehyde → 2 H+ + NADH + Indole 3 acetate in the cytosol. Aldehyde dehydrogenase (indole-3-acetaldehyde, NAD) (EC 1.2.1.3), no gene assigned.
- 2-Oxoglutarate + L-Tryptophan ⇌ L-Glutamate + Indolepyruvate in the cytosol. Tryptophan transaminase (EC 2.6.1.27), encoded by WP_018466610.1 or WP_018466725.1 or WP_018466761.1 or WP_018467150.1 or WP_018467573.1.

beta-Alanine metabolism
- Beta-Alanine + Pyruvate ⇌ L-Alanine + Malonate semialdehyde in the cytosol. B alanine pyruvate aminotransferase (EC 2.6.1.18), no gene assigned.

Respiratory chain
- 2 H+ [cytosol] + 2 Ferricytochrome c-553 [cytosol] + Menaquinol 6 [cytosol] → 4 H+ [extracellular space] + Menaquinone 6 [cytosol] + 2 Ferrocytochrome c-553 [cytosol]. BC10 new, no gene assigned.

Butanoate metabolism
- NAD+ + R R 2 3 Butanediol ⇌ H+ + NADH + R Acetoin in the cytosol. R R  butanediol dehydrogenase (EC 1.1.1.4), encoded by WP_018465124.1.
- CO2 + H2O ⇌ H+ + Bicarbonate in the cytosol. HCO3 equilibration reaction (EC 4.2.1.1), encoded by WP_018465743.1 (can also be spontaneous).

Aromatic Compounds Degradation, Toluene Pathway
- O2 + Catechol → 2-Hydroxymuconate semialdehyde in the cytosol. Catechol 2 3 dioxygenase (EC 1.13.11.2), encoded by WP_018466294.1.
- H2O + 2-Hydroxymuconate semialdehyde → Formate + 2 H+ + 2-Oxopent-4-enoate in the cytosol. 2 hydroxymuconic semi aldehyde (EC 3.7.1.9), encoded by WP_018466826.1.

ROS Detoxification
- 2 H+ + Hydrogen peroxide + 2 Ferrocytochrome c-553 → 2 H2O + 2 Ferricytochrome c-553 in the cytosol. CCP (EC 1.11.1.5), no gene assigned.

Cellulose Metabolism
- 2 H2O + Cellulose (n=6 repeating units) → 3 Cellobiose in the cytosol. Celluase, no gene assigned.

Other Amino Acid Metabolism
- D-Alanine + H2O + O2 → Hydrogen peroxide + Ammonium + Pyruvate in the cytosol. D amino acid oxidase (EC 1.4.3.3), encoded by WP_018466345.1.

UTP/CTP de novo Synthesis
- (S)-Dihydroorotate + Menaquinone 6 ⇌ Orotate + Menaquinol 6 in the cytosol. DHORD3 (EC 1.3.3.1), encoded by WP_018465744.1.

Pyrimidine catabolism
- 5,6-dihydrouracil + NADP+ ⇌ H+ + NADPH + Uracil in the cytosol. Dihydrouracil dehydrogenase (NADP) (EC 1.3.1.2), encoded by WP_018465723.1.

Fatty Acid Metabolism
- 3 H+ + Malonyl-CoA + 2 NADPH + Octadecanoate (n-C18:0) → CO2 + CoA + H2O + 2 NADP+ + Arachidic acid in the cytosol. FAS200, no gene assigned.

Fatty acid synthesis
- 3 H+ + Malonyl-[acyl-carrier protein] + 2 NADPH + Octadecanoyl-ACP (n-C18:0ACP) → Acyl carrier protein + CO2 + H2O + 2 NADP+ + Eicosanoyl-ACP (n-C20:0) in the cytosol. Fatty acid biosynthesis (n-C20:0), no gene assigned.

Fructose and mannose metabolism
- D-Fructose 1-phosphate ⇌ Dihydroxyacetone phosphate + D-Glyceraldehyde in the cytosol. D Fructose 1 phosphate D glyceraldehyde 3 phosphate lyase (EC 4.1.2.13), encoded by WP_018466139.1 or WP_018467105.1 or WP_026234774.1.
- NAD+ + D-Sorbitol → D-Fructose + H+ + NADH in the cytosol. D sorbitol dehydrogenase  D fructose producing (EC 1.1.1.15), encoded by WP_026234576.1.

Methane metabolism
- Formate + NAD+ → CO2 + NADH in the cytosol. Formate dehydrogenase (EC 1.2.1.2), encoded by WP_018466410.1 and WP_018466411.1.

Wood Ljungadhl Pathway
- CO2 + H+ + Ferredoxin (reduced form 4:2) → Formate + Ferredoxin (oxidized form 4:2) in the cytosol. Formate Dehydrogenase(Ferredoxin dependent), encoded by WP_026234737.1.

Membrane bioenergetics
- FMN + H+ + NADPH → NADP+ + Flavin mononucleotide reduced in the cytosol. FMN reductase  NADPH dependent, encoded by WP_018467023.1.

Photosynthesis
- H+ + NADP+ + 2 Reduced ferredoxin ⇌ NADPH + 2 Oxidized ferredoxin in the cytosol. Ferredoxin---NADP+ reductase (EC 1.18.1.2), no gene assigned.

Glycine, serine and threonine metabolism
- Glycine + H+ + Lipoylprotein → CO2 + S Aminomethyldihydrolipoylprotein in the cytosol. Glycine-cleavage complex (EC 1.4.4.2), no gene assigned.

One carbon pool by folate
- 5,6,7,8-Tetrahydrofolate + S Aminomethyldihydrolipoylprotein → 5,10-Methylenetetrahydrofolate + Ammonium + Dihydrolipolprotein in the cytosol. Glycine cleavage complex (EC 2.1.2.10), encoded by WP_018466318.1.

Putative Transporters
- D-Glucarate [extracellular space] + H+ [extracellular space] ⇌ D-Glucarate [cytosol] + H+ [cytosol]. D-glucarate transport via proton symport, reversible, encoded by WP_018465544.1.

Glucan Metabolism
- 3 H2O + Beta-1,3/1,4-glucan (Barley, n=4, Glc beta1->3,4 Glc) → 4 D-Glucose in the cytosol. Glucan hydrolysis by beta-1,4- and beta-1,3 glucosidase, encoded by WP_018467013.1 or WP_026234816.1.
- 5 H2O + Beta-1,3/1,4-glucan (Barley, n=6, Glc beta1->3,4 Glc) → 6 D-Glucose in the cytosol. Glucan hydrolysis by beta-1,4- and beta-1,3 glucosidase, encoded by WP_018467013.1 or WP_026234816.1.

Glutathione metabolism
- Reduced glutathione + H2O → Cys-Gly + L-Glutamate in the cytosol. Glutathione hydralase (periplasmic) (EC 3.4.19, 3.4.19.13), no gene assigned.

Terpenoid backbone biosynthesis
- Hydroxymethylglutaryl CoA → Acetoacetate + Acetyl-CoA in the cytosol. Hydroxymethylglutaryl-CoA lyase (EC 4.1.3.4), encoded by WP_018467385.1.

Citrate cycle (TCA cycle)
- Isocitrate + NAD+ ⇌ 2-Oxoglutarate + CO2 + NADH in the cytosol. Isocitrate dehydrogenase (NAD) (EC 1.1.1.41), encoded by WP_018465201.1.

Laminarine Metabolism
- H2O + Laminaribiose → 2 D-Glucose in the cytosol. Laminaribiase, encoded by WP_026234816.1.
- 14 H2O + Laminarin (n=30 repeat units, beta -1,3 glc) → 15 Laminaribiose in the extracellular space. Laminarinase (extracellular), encoded by WP_018467013.1.

Polyprenyl Metabolism
- 2-C-methyl-D-erythritol 2,4-cyclodiphosphate + H+ → 1-hydroxy-2-methyl-2-(E)-butenyl 4-diphosphate + H2O in the cytosol. 2C-methyl-D-erythritol 2,4 cyclodiphosphate dehydratase, encoded by WP_018467250.1.

1 2 Propanediol Catabolism
- CoA + NAD+ + Propanal ⇌ H+ + NADH + Propanoyl-CoA in the cytosol. Methylmalonate-semialdehyde dehydrogenase (propanol) (EC 1.2.1.87), encoded by WP_018465742.1.

Inositol Metabolism
- CoA + Malonate semialdehyde + NAD+ → Acetyl-CoA + CO2 + NADH in the cytosol. Methylmalonate-semialdehyde dehydrogenase (malonic semialdehyde) (EC 1.2.1.27), encoded by WP_018465742.1.

Mannitol Metabolism
- NAD+ + D-Mannitol → D-Fructose + H+ + NADH in the cytosol. Mannitol dehydrogenase (fructose) (EC 1.1.1.67), encoded by WP_018465737.1.
- NAD+ + D-Mannitol ⇌ H+ + D-Mannose + NADH in the cytosol. Mannitol dehydrogenase (EC 1.1.1.255), encoded by WP_018465737.1.

Nicotinate and nicotinamide metabolism
- H+ + Nicotinate + 5-Phospho-alpha-D-ribose 1-diphosphate → Nicotinate D-ribonucleotide + Diphosphate in the cytosol. NAPRTase (EC 2.4.2.11), encoded by WP_018465886.1.

Other
- H+ + Ammonia ⇌ Ammonium in the cytosol. Ammomnium proton dissociation, spontaneous (no gene).

Biomass and maintenance functions
- ATP + H2O → ADP + H+ + Phosphate in the cytosol. Nucleoside-triphosphatase (ATP) (EC 3.6.4.9), encoded by WP_018466974.1 or WP_026234444.1.
- ATP + H2O → ADP + H+ + Phosphate in the cytosol. ATP maintenance requirement (EC 3.6.1.15, 3.6.1.3, 3.6.1.5), spontaneous (no gene).

Glyoxylate Metabolism
- ATP + CoA + Oxalate → AMP + Oxalyl-CoA + Diphosphate in the cytosol. OXACOAL (EC 6.2.1.8), no gene assigned.

Photorespiration/Glyoxylate Degredation
- H+ + Oxalate → CO2 + Formate in the cytosol. Oxalate decarboxylase (EC 4.1.1.2), no gene assigned.

Gluconeogenesis
- H+ + Pyruvate + Lipoamide → CO2 + S-Acetyldihydrolipoamide in the cytosol. Pyruvate dehydrogenase (lipoamide) (EC 1.2.4.1), encoded by WP_026234526.1.
- CoA + S-Acetyldihydrolipoamide ⇌ Acetyl-CoA + Dihydrolipoamide in the cytosol. Pyruvate dehydrogenase (dihydrolipoamide) reversible (EC 2.3.1.12), encoded by WP_018465476.1.

Respiration
- ATP + Diphosphate → ADP + Inorganic triphosphate in the cytosol. Polyphosphate kinase, encoded by WP_026234902.1.
- ATP + Phosphate → ADP + Diphosphate in the cytosol. Polyphosphate kinase, encoded by WP_026234902.1.

CoA Biosynthesis
- D-4'-Phosphopantothenate + ATP + L-Cysteine → N-((R)-4-Phosphopantothenoyl)-L-cysteine + AMP + H+ + Diphosphate in the cytosol. 4'-Phosphopantothenate:L-cysteine ligase (EC 6.3.2.5), encoded by WP_026234884.1.

Calvin cycle/Pentose phosphate pathway
- ATP + D-Ribulose 5-phosphate → ADP + H+ + D-Ribulose 1,5-bisphosphate in the cytosol. Phosphoribulokinase (EC 2.7.1.19), encoded by WP_026234647.1.

Vitamin B6 metabolism
- O2 + Pyridoxine → Hydrogen peroxide + Pyridoxal in the cytosol. Pyridoxine oxidase (EC 1.4.3.5), encoded by WP_018466479.1 or WP_018467304.1.

ATP-driven transport
- ATP [cytosol] + H2O [cytosol] + Raffinose [extracellular space] → ADP [cytosol] + H+ [cytosol] + Phosphate [cytosol] + Raffinose [cytosol]. Raffinose transport via ABC system (import), encoded by WP_018466712.1 and WP_018466713.1 and WP_026234772.1.

Carbon fixation
- O2 + D-Ribulose 1,5-bisphosphate → 2-Phosphoglycolate + 3-Phospho-D-glycerate + 2 H+ in the cytosol. Ribulose-bisphosphate carboxylase (EC 4.1.1.39), encoded by WP_018466104.1 and WP_018466105.1.

Secondary transporters
- H+ [extracellular space] + D-Sorbitol [extracellular space] → H+ [cytosol] + D-Sorbitol [cytosol]. D sorbitol transport in via proton symport, no gene assigned.

Alanine, aspartate and glutamate metabolism
- Pyruvate + L-Serine ⇌ L-Alanine + Hydroxypyruvate in the cytosol. Serine-pyruvate aminotransferase (EC 2.6.1.51), encoded by WP_018467389.1.

Oxidoreduction of electron transfer metabolites
- H+ + NADPH + Succinyl-CoA ⇌ CoA + NADP+ + Succinic semialdehyde in the cytosol. Succinyl-coA reductase (NADPH) (EC 1.2.1.76), encoded by WP_018466852.1.

Sulfur Cysteine and methionine metabolism
- 8 H+ + Sulfite + 6 Reduced ferredoxin → 3 H2O + Hydrogen sulfide + 6 Oxidized ferredoxin in the cytosol. Ferredoxin-sulfite reductase (EC 1.8.7.1), encoded by WP_026234792.1.

Lipopolysaccharide biosynthesis
- DTDP-L-rhamnose + NADP+ ⇌ DTDP-4-dehydro-6-deoxy-L-mannose + H+ + NADPH in the cytosol. DTDP-4-dehydrorhamnose reductase (EC 1.1.1.133), encoded by WP_018466076.1.

Cofactor and Prosthetic Group Metabolism
- Hydrogen peroxide + Reduced thioredoxin → 2 H2O + Oxidized thioredoxin in the cytosol. Hydrogen peroxide reductase (thioredoxin) (EC 1.11.1.16), encoded by (WP_018466363.1 and WP_018467147.1) or (WP_018466363.1 and WP_026234611.1).

Aminosugar metabolism
- H2O + UDP-N-acetyl-D-glucosamine → N-Acetyl-D-mannosamine + H+ + UDP in the cytosol. UDP-N-acetyl-D-glucosamine 2-epimerase (Hydrolysis) (EC 5.1.3.7), encoded by WP_018465047.1.

UREA CYCLE
- 2 H+ + H2O + Urea → CO2 + 2 Ammonium in the cytosol. Urease (EC 3.5.1.5), no gene assigned.